Carnitine biosynthesis in Aureobasidium melanogenum CBS 110374

Class: Amine and polyamine biosynthesis. Proteins placed by automatic annotation (unreviewed entries).

Member: trimethyllysine dioxygenase (EC 1.14.11.8). Genes: M437DRAFT_44526 (A0A074W2N6)
  N(6),N(6),N(6)-trimethyl-L-lysine + 2-oxoglutarate + O2 = (3S)-3-hydroxy-N(6),N(6),N(6)-trimethyl-L-lysine + succinate + CO2 [RHEA:14181]
